# Protein biosynthesis > aminoacyl-tRNA synthetase activities > glutamyl-tRNA-dependent amidotransferase complex > component GatA

Organism: Populus trichocarpa
Source: MapMan bin assignment (PLAZA 5.0)

Genes assigned to this bin (1):
- LOC18107748 (glutamyl-tRNA(Gln) amidotransferase subunit A, chloroplastic/mitochondrial)

Identifier: 17.2.8.1
Parent bin: Protein biosynthesis > aminoacyl-tRNA synthetase activities > glutamyl-tRNA-dependent amidotransferase complex
